One subsystem of EMBL GEMs Aurantimonas manganoxydans SI85 9A1, a genome-scale metabolic model of Aurantimonas manganoxydans SI85 9A1: 10 reactions and 1 gene.
The model file names no subsystems; reactions are grouped by the subsystem or pathway that their identifiers have in BiGG, VMH, KEGG or MetaCyc, so a group may be only a fragment of its pathway.

- 3 H+ + (S)-Methylmalonyl-CoA + 2 Nicotinamide adenine dinucleotide phosphate - reduced + Arachidic acid -> CO2 + Coenzyme A + H2O + 2 Nicotinamide adenine dinucleotide phosphate + Methyl behenic acid in the cytosol. FASm220, encoded by WP_009208704.1.
- 3 H+ + (S)-Methylmalonyl-CoA + 2 Nicotinamide adenine dinucleotide phosphate - reduced + Methyl behenic acid -> CO2 + Coenzyme A + H2O + 2 Nicotinamide adenine dinucleotide phosphate + Dimethyl lignoceric acid in the cytosol. FASm240, encoded by WP_009208704.1.
- 3 H+ + (S)-Methylmalonyl-CoA + 2 Nicotinamide adenine dinucleotide phosphate - reduced + Dimethyl lignoceric acid -> CO2 + Coenzyme A + H2O + 2 Nicotinamide adenine dinucleotide phosphate + Tri-methyl hexacosanoate in the cytosol. FASm260, encoded by WP_009208704.1.
- 3 H+ + (S)-Methylmalonyl-CoA + 2 Nicotinamide adenine dinucleotide phosphate - reduced + Tri-methyl hexacosanoate -> CO2 + Coenzyme A + H2O + 2 Nicotinamide adenine dinucleotide phosphate + Tetra-methyl octacosanoate in the cytosol. FASm280, encoded by WP_009208704.1.
- 2 H+ + 2 Tetra-methyl octacosanoate + Phthiocerol A -> 2 H2O + Phthiocerol dimycocerosate A (Mtb) in the cytosol. PDIMAS, no gene assigned.
- 5 L Glutamyl L alanine -> L-Alanine + 5-Oxoproline in the cytosol. GGLUCT2, no gene assigned.
- 14 H+ + 2 Malonyl-CoA + 2 (S)-Methylmalonyl-CoA + 10 Nicotinamide adenine dinucleotide phosphate - reduced + Eicosanoyl-ACP (n-C20:0) -> 2 CO2 + 4 Coenzyme A + 5 H2O + 10 Nicotinamide adenine dinucleotide phosphate + Phthiocerol precursor bound ACP in the cytosol. PREPTHS, no gene assigned.
- H2O + Phthiocerol precursor bound ACP -> Acyl carrier protein + H+ + Phthiocerol precursor in the cytosol. PREPHACPH, no gene assigned.
- H+ + Phthiocerol precursor -> CO2 + Phthiodolone in the cytosol. PHTHDLS, no gene assigned.
- S-Adenosyl-L-methionine + Nicotinamide adenine dinucleotide phosphate - reduced + Phthiodolone -> S-Adenosyl-L-homocysteine + Nicotinamide adenine dinucleotide phosphate + Phthiocerol A in the cytosol. PHTHS, no gene assigned.

Subsystem: Membrane Metabolism